Organism: Danio rerio

Ligands in cell-cell communication lists:
1. amh: listed by ConnectomeDB2025; inferred from the human pair; PMID 34155118

Receptor: bmpr2a